Organism: Mycobacterium hiberniae. Proteins placed by automatic annotation (unreviewed entries).

Sub-pathway: sn-glycerol 3-phosphate from glycerol
Step 1 of 1: glycerol kinase (EC 2.7.1.30). Genes: glpK (MHIB_32380, A0A7I7X631)
  glycerol + ATP = sn-glycerol 3-phosphate + ADP + H(+) [RHEA:21644]

Pathway: glycerol degradation via glycerol kinase pathway (polyol metabolism) in Mycobacterium hiberniae.
